Organism: Companilactobacillus farciminis. Proteins placed by automatic annotation (unreviewed entries).

Sub-pathway: D-glyceraldehyde 3-phosphate and glycerone phosphate from D-glucose
Step 2 of 4: glucose-6-phosphate isomerase (EC 5.3.1.9). Genes: pgi (C5L30_000727, A0A4V3A2W8)
  alpha-D-glucose 6-phosphate = beta-D-fructose 6-phosphate [RHEA:11816]
Step 3 of 4: diphosphate--fructose-6-phosphate 1-phosphotransferase (EC 2.7.1.90). Genes: pfp (C5L30_000401, A0A4R5NG25)
  beta-D-fructose 6-phosphate + diphosphate = beta-D-fructose 1,6-bisphosphate + phosphate + H(+) [RHEA:13613]
Step 3 of 4: 6-phosphofructokinase (EC 2.7.1.11). Genes: pfkA (C5L30_001069, A0A4R5NFP8)
  beta-D-fructose 6-phosphate + ATP = beta-D-fructose 1,6-bisphosphate + ADP + H(+) [RHEA:16109]

Sub-pathway: D-glyceraldehyde 3-phosphate from glycerone phosphate
Step 1 of 1: triose-phosphate isomerase (EC 5.3.1.1). Genes: tpiA (C5L30_002465, A0A4R5NEL0), C5L30_000406 (A0A4R5NFX1)
  D-glyceraldehyde 3-phosphate = dihydroxyacetone phosphate [RHEA:18585]

Sub-pathway: pyruvate from D-glyceraldehyde 3-phosphate
Step 2 of 5: phosphoglycerate kinase (EC 2.7.2.3). Genes: pgk (C5L30_002464, A0A4R5NF31)
  (2R)-3-phosphoglycerate + ATP = (2R)-3-phospho-glyceroyl phosphate + ADP [RHEA:14801]
Step 3 of 5: phosphoglycerate mutase (2,3-diphosphoglycerate-dependent) (EC 5.4.2.11); phosphoglycerate mutase (2,3-diphosphoglycerate-independent) (EC 5.4.2.12). Genes: gpmA (C5L30_001247, A0A4R5NGV7), gpmA (C5L30_002230, A0A4R5NIA1)
  (2R)-2-phosphoglycerate = (2R)-3-phosphoglycerate [RHEA:15901]
Step 4 of 5: phosphopyruvate hydratase (EC 4.2.1.11). Genes: eno (C5L30_002466, A0A4R5NE74)
  (2R)-2-phosphoglycerate = phosphoenolpyruvate + H2O [RHEA:10164]
Step 5 of 5: pyruvate kinase (EC 2.7.1.40). Genes: C5L30_001070 (A0A4R5NF77)
  pyruvate + ATP = phosphoenolpyruvate + ADP + H(+) [RHEA:18157]

Pathway: glycolysis (carbohydrate degradation) in Companilactobacillus farciminis.
